# Lysine biosynthesis - Streptomyces californicus
KEGG pathway scal00300
Organism: Streptomyces californicus (Prokaryotes > Bacteria > Actinomycetota > Streptomyces)
The steps and any description are KEGG's general ones. This genome's genes are matched to them by orthology.
Only part of this genome's gene assignments is listed here.
Class: Metabolism > Amino acid metabolism

[Lysine biosynthesis, succinyl-DAP pathway, aspartate => lysine (module M00016, complete in this genome)]
1) L-Aspartate => 4-Phospho-L-aspartate. ATP + L-Aspartate <=> ADP + 4-Phospho-L-aspartate (R00480, EC 2.7.2.4). Catalysed by aspartate kinase: I6J39_15365.
2) 4-Phospho-L-aspartate => L-Aspartate 4-semialdehyde. L-Aspartate 4-semialdehyde + Orthophosphate + NADP+ <=> 4-Phospho-L-aspartate + NADPH + H+ (R02291, EC 1.2.1.11). Catalysed by aspartate-semialdehyde dehydrogenase: I6J39_10480, I6J39_15360.
3) L-Aspartate 4-semialdehyde => (2S,4S)-4-Hydroxy-2,3,4,5-tetrahydrodipicolinate. L-Aspartate 4-semialdehyde + Pyruvate <=> (2S,4S)-4-Hydroxy-2,3,4,5-tetrahydrodipicolinate + H2O (R10147, EC 4.3.3.7). Catalysed by 4-hydroxy-tetrahydrodipicolinate synthase: I6J39_06605, I6J39_27030.
4) (2S,4S)-4-Hydroxy-2,3,4,5-tetrahydrodipicolinate => 2,3,4,5-Tetrahydrodipicolinate. 2,3,4,5-Tetrahydrodipicolinate + NAD+ + H2O <=> (2S,4S)-4-Hydroxy-2,3,4,5-tetrahydrodipicolinate + NADH + H+ (R04198, EC 1.17.1.8). Catalysed by 4-hydroxy-tetrahydrodipicolinate reductase: I6J39_27005. Alternatively: 2,3,4,5-Tetrahydrodipicolinate + NADP+ + H2O <=> (2S,4S)-4-Hydroxy-2,3,4,5-tetrahydrodipicolinate + NADPH + H+ (R04199, EC 1.17.1.8). Catalysed by 4-hydroxy-tetrahydrodipicolinate reductase: I6J39_27005.
5) 2,3,4,5-Tetrahydrodipicolinate => N-Succinyl-2-L-amino-6-oxoheptanedioate. Succinyl-CoA + 2,3,4,5-Tetrahydrodipicolinate + H2O <=> CoA + N-Succinyl-2-L-amino-6-oxoheptanedioate (R04365, EC 2.3.1.117). Catalysed by 2,3,4,5-tetrahydropyridine-2,6-dicarboxylate N-succinyltransferase: dapD (I6J39_06610).
6) N-Succinyl-2-L-amino-6-oxoheptanedioate <=> N-Succinyl-LL-2,6-diaminoheptanedioate. N-Succinyl-LL-2,6-diaminoheptanedioate + 2-Oxoglutarate <=> N-Succinyl-2-L-amino-6-oxoheptanedioate + L-Glutamate (R04475, EC 2.6.1.17). Catalysed by acetylornithine/N-succinyldiaminopimelate aminotransferase: I6J39_05000; N-succinyldiaminopimelate aminotransferase: I6J39_15695.
7) N-Succinyl-LL-2,6-diaminoheptanedioate => LL-2,6-Diaminoheptanedioate. N-Succinyl-LL-2,6-diaminoheptanedioate + H2O <=> Succinate + LL-2,6-Diaminoheptanedioate (R02734, EC 3.5.1.18). Catalysed by succinyl-diaminopimelate desuccinylase: I6J39_23810.
8) LL-2,6-Diaminoheptanedioate <=> meso-2,6-Diaminoheptanedioate (R02735, EC 5.1.1.7). Catalysed by diaminopimelate epimerase: I6J39_27250.
9) meso-2,6-Diaminoheptanedioate => L-Lysine. meso-2,6-Diaminoheptanedioate <=> L-Lysine + CO2 (R00451, EC 4.1.1.20). Catalysed by diaminopimelate decarboxylase: lysA (I6J39_22290), lysA (I6J39_24815), I6J39_32025.

[Further reactions]
- meso-2,6-Diaminoheptanedioate => UDP-N-acetylmuramoyl-L-alanyl-gamma-D-glutamyl-meso-2,6-diaminopimelate. ATP + UDP-N-acetylmuramoyl-L-alanyl-D-glutamate + meso-2,6-Diaminoheptanedioate <=> ADP + Orthophosphate + UDP-N-acetylmuramoyl-L-alanyl-gamma-D-glutamyl-meso-2,6-diaminopimelate (R02788, EC 6.3.2.13). Catalysed by UDP-N-acetylmuramoyl-L-alanyl-D-glutamate--2,6-diaminopimelate ligase: I6J39_02970, I6J39_07540.
- UDP-N-acetylmuramoyl-L-alanyl-gamma-D-glutamyl-meso-2,6-diaminopimelate => UDP-N-acetylmuramoyl-L-alanyl-D-glutamyl-6-carboxy-L-lysyl-D-alanyl-D-alanine. ATP + UDP-N-acetylmuramoyl-L-alanyl-gamma-D-glutamyl-meso-2,6-diaminopimelate + D-Alanyl-D-alanine <=> ADP + Orthophosphate + UDP-N-acetylmuramoyl-L-alanyl-D-glutamyl-6-carboxy-L-lysyl-D-alanyl-D-alanine (R04617, EC 6.3.2.10). Catalysed by UDP-N-acetylmuramoyl-tripeptide--D-alanyl-D-alanine ligase: murF (I6J39_07535).
- L-Homoserine <=> L-Aspartate 4-semialdehyde. L-Homoserine + NAD+ <=> L-Aspartate 4-semialdehyde + NADH + H+ (R01773, EC 1.1.1.3). Catalysed by homoserine dehydrogenase: I6J39_24820.
- L-Homoserine <=> L-Aspartate 4-semialdehyde. L-Homoserine + NADP+ <=> L-Aspartate 4-semialdehyde + NADPH + H+ (R01775, EC 1.1.1.3). Catalysed by homoserine dehydrogenase: I6J39_24820.

[Modules complete in this genome]
- Lysine biosynthesis, succinyl-DAP pathway, aspartate => lysine (M00016)
